Upstream protein: MPEG1
Organism: Homo sapiens
Modification: phosphorylation
Evidence: text mining, prediction, high-throughput screens or automatic expansion of pathway diagrams; not curated as such by hand; the effect may be indirect
Protein name: Macrophage-expressed gene 1 protein

Proteins and sites reported downstream:
- CETN2: Thr118 [RLIMS-P; PMID 20980622]
- NCAPH2: Ser492 [RLIMS-P; PMID 24934155]